One subsystem of AGORA2 Stenotrophomonas rhizophila PCA13, a genome-scale metabolic model of Stenotrophomonas rhizophila PCA13, version 2.01: 3 reactions and 13 genes.

1. Superoxide Dismutase, EC 1.15.1.1
   2 H+ + 2 superoxide → Hydrogen peroxide + O2  (cytosol)
   Genes: (g.245260.CDS.1150 or g.245260.CDS.2637) or g.245260.CDS.2258 or g.245260.CDS.3483 or g.245260.CDS.3012

2. hydrogen peroxide reductase (thioredoxin), EC 1.11.1.7
   Hydrogen peroxide + Reduced thioredoxin → 2 H2O + Oxidized thioredoxin  (cytosol)
   Genes: g.245260.CDS.1623 or g.245260.CDS.1324 or g.245260.CDS.3884 or g.245260.CDS.407

3. Hydrogen-Peroxide:Hydrogen-Peroxide Oxidoreductase Ec:1.11.1.6
   2 Hydrogen peroxide → 2 H2O + O2  (cytosol)
   Genes: (g.245260.CDS.3755 or g.245260.CDS.2862 or g.245260.CDS.2916 or g.245260.CDS.1785) or (g.245260.CDS.1785 or g.245260.CDS.3755 or g.245260.CDS.2862 or g.245260.CDS.2916)

Genes: g.245260.CDS.1150, g.245260.CDS.2637, g.245260.CDS.2258, g.245260.CDS.3483, g.245260.CDS.3012, g.245260.CDS.1623, g.245260.CDS.1324, g.245260.CDS.3884, g.245260.CDS.407, g.245260.CDS.3755, g.245260.CDS.2862, g.245260.CDS.2916, g.245260.CDS.1785

Subsystem: ROS detoxification